KBase model GCF_000340905.1: Folate biosynthesis
Organism: Candidatus Kinetoplastidibacterium galati TCC219
13 reactions and 5 genes.
The model file names no subsystems; reactions are grouped by the subsystem or pathway that their identifiers have in BiGG, VMH, KEGG or MetaCyc, so a group may be only a fragment of its pathway.

reaction | equation | compartment | EC | gene rule | PMID
chorismate:L-glutamine aminotransferase | L-Glutamine + Chorismate <-> L-Glutamate + ADC | cytosol | 2.6.1.85 | ST1E_RS00210 or ST1E_RS00210 | -
7,8-dihydropteroate:L-glutamate ligase (ADP-forming) | ATP + L-Glutamate + Dihydropteroate -> ADP + Phosphate + H+ + Dihydrofolate | cytosol | 6.3.2.12, 6.3.2.17 | ST1E_RS01620 | -
Tetrahydrofolate:L-glutamate gamma-ligase (ADP-forming) | ATP + L-Glutamate + Tetrahydrofolate -> ADP + Phosphate + H+ + THF-L-glutamate | cytosol | 6.3.2.17 | ST1E_RS01620 | -
4-amino-4-deoxychorismate pyruvate-lyase | ADC -> Pyruvate + H+ + ABEE | cytosol | 4.1.3.38 | - | -
2-amino-4-hydroxy-6-hydroxymethyl-7,8-dihydropteridine-diphosphate:4-aminobenzoate 2-amino-4-hydroxydihydropteridine-6-methenyltransferase | ABEE + 2-Amino-4-hydroxy-6-hydroxymethyl-7-8-dihydropteridinediphosphate -> PPi + H+ + Dihydropteroate | cytosol | 2.5.1.15 | ST1E_RS00775 | -
2-amino-4-hydroxy-6-hydroxymethyl-7,8-dihydropteridine:4-aminobenzoate 2-amino-4-hydroxydihydropteridine-6-methenyltransferase | ABEE + 6-hydroxymethyl dihydropterin <-> H2O + Dihydropteroate | cytosol | 2.5.1.15 | ST1E_RS00775 | -
GTP 8,9-hydrolase | H2O + GTP -> Formamidopyrimidine nucleoside triphosphate | cytosol | 3.5.4.16 | ST1E_RS01935 | -
formamidopyrimidine nucleoside triphosphate amidohydrolase | H2O + Formamidopyrimidine nucleoside triphosphate <-> Formate + H+ + 2,5-Diaminopyrimidine nucleoside triphosphate | cytosol | 3.5.4.16 | ST1E_RS01935 | -
2,5-Diaminopyrimidine nucleoside triphosphate mutase | 2,5-Diaminopyrimidine nucleoside triphosphate <-> 2,5-Diamino-6-(5'-triphosphoryl-3',4'-trihydroxy-2'-oxopentyl)- amino-4-oxopyrimidine | cytosol | 3.5.4.16 | ST1E_RS01935 | -
2-Amino-4-hydroxy-6-(erythro-1,2,3-trihydroxypropyl) dihydropteridine triphosphate hydrolase | 2,5-Diamino-6-(5'-triphosphoryl-3',4'-trihydroxy-2'-oxopentyl)- amino-4-oxopyrimidine -> H2O + 7,8-Dihydroneopterin 3'-triphosphate | cytosol | 3.5.4.16 | ST1E_RS01935 | -
2-Amino-4-hydroxy-6-(erythro-1,2,3-trihydroxypropyl) dihydropteridine triphosphate phosphohydrolase (alkaline optimum) | 3 H2O + 7,8-Dihydroneopterin 3'-triphosphate -> 3 Phosphate + 3 H+ + Dihydroneopterin | cytosol | 3.1.3.1 | - | -
2-amino-4-hydroxy-6-(D-erythro-1,2,3-trihydroxypropyl)-7,8-dihydropteridine glycolaldehyde-lyase | Dihydroneopterin -> Glycolaldehyde + 6-hydroxymethyl dihydropterin | cytosol | 4.1.2.25 | - | -
ATP:2-amino-4-hydroxy-6-hydroxymethyl-7,8-dihydropteridine 6'-pyrophosphotransferase | ATP + 6-hydroxymethyl dihydropterin <-> AMP + H+ + 2-Amino-4-hydroxy-6-hydroxymethyl-7-8-dihydropteridinediphosphate | cytosol | 2.7.6.3 | ST1E_RS02895 | -